Pathway: Fructose and mannose metabolism - Kitasatospora sp. MMS16-BH015
KEGG pathway kit00051
Organism: Kitasatospora sp. MMS16-BH015 (Prokaryotes > Bacteria > Actinomycetota > Kitasatospora)
Genes are placed on KEGG's reference pathway by orthology. The organism may not use every step.
Only part of this genome's gene assignments is listed here.
Class: Metabolism > Carbohydrate metabolism

GDP-Man biosynthesis, Fru-6P => GDP-Man (module M01000, complete in this genome)
Step 1: D-Fructose 6-phosphate <=> D-Mannose 6-phosphate. D-Mannose 6-phosphate <=> D-Fructose 6-phosphate (R00772, EC 5.3.1.8). Catalysed by mannose-6-phosphate isomerase: CFP65_3732.
Step 2: D-Mannose 6-phosphate <=> D-Mannose 1-phosphate (R01818, EC 5.4.2.8). Catalysed by phosphomannomutase: CFP65_2732, CFP65_2790, CFP65_3731; mannose-1-phosphate guanylyltransferase / phosphomannomutase: CFP65_6774.
Step 3: D-Mannose 1-phosphate => GDP-mannose. GTP + D-Mannose 1-phosphate <=> Diphosphate + GDP-mannose (R00885, EC 2.7.7.13). Catalysed by mannose-1-phosphate guanylyltransferase: CFP65_3648, CFP65_5843; mannose-1-phosphate guanylyltransferase / phosphomannomutase: CFP65_6774.

Further reactions
- D-Fructose => D-Fructose 6-phosphate. ATP + D-Fructose <=> ADP + D-Fructose 6-phosphate (R00760, EC 2.7.1.4). Catalysed by fructokinase: CFP65_3234.
- D-Fructose 6-phosphate => D-Fructose 1,6-bisphosphate. ATP + D-Fructose 6-phosphate <=> ADP + D-Fructose 1,6-bisphosphate (R00756, EC 2.7.1.11). Catalysed by ATP-dependent phosphofructokinase / diphosphate-dependent phosphofructokinase: CFP65_5122, CFP65_6897.
- D-Fructose 1,6-bisphosphate => D-Fructose 6-phosphate. D-Fructose 1,6-bisphosphate + H2O <=> D-Fructose 6-phosphate + Orthophosphate (R00762, EC 3.1.3.11). Catalysed by fructose-1,6-bisphosphatase II: CFP65_4740.
- D-Fructose 6-phosphate <=> D-Fructose 1,6-bisphosphate. Diphosphate + D-Fructose 6-phosphate <=> Orthophosphate + D-Fructose 1,6-bisphosphate (R00764, EC 2.7.1.90). Catalysed by ATP-dependent phosphofructokinase / diphosphate-dependent phosphofructokinase: CFP65_5122, CFP65_6897.
- D-Fructose 1,6-bisphosphate <=> D-Glyceraldehyde 3-phosphate. D-Fructose 1,6-bisphosphate <=> Glycerone phosphate + D-Glyceraldehyde 3-phosphate (R01068, EC 4.1.2.13). Catalysed by fructose-bisphosphate aldolase, class II: CFP65_3684, CFP65_7394.
- D-Glyceraldehyde 3-phosphate <=> Glycerone phosphate (R01015, EC 5.3.1.1). Catalysed by triosephosphate isomerase (TIM): CFP65_5445.
- D-Fructose 1-phosphate <=> Glycerone phosphate + D-Glyceraldehyde (R02568, EC 4.1.2.13). Catalysed by fructose-bisphosphate aldolase, class II: CFP65_3684, CFP65_7394.
- 1,4-beta-D-Mannan => D-Mannose. 1,4-beta-D-Mannan + (n-1) H2O <=> n D-Mannose (R01332, EC 3.2.1.78). Catalysed by mannan endo-1,4-beta-mannosidase: CFP65_4095.
- alpha-D-Glucose <=> D-Fructose (R00878, EC 5.3.1.5). Catalysed by xylose isomerase: CFP65_7312.
- D-Sorbitol => alpha-D-Glucose. D-Sorbitol + Oxygen <=> alpha-D-Glucose + Hydrogen peroxide (R11620, EC 1.1.3.41). Catalysed by alditol oxidase: CFP65_7303.
- L-Fuculose 1-phosphate => (S)-Lactaldehyde + Glycerone phosphate. L-Fuculose 1-phosphate <=> Glycerone phosphate + (S)-Lactaldehyde (R02262, EC 4.1.2.17). Catalysed by L-fuculose-phosphate aldolase: CFP65_3552.
- D-Allose 6-phosphate <=> D-Allulose 6-phosphate (R09030, EC 5.3.1.6). Catalysed by ribose 5-phosphate isomerase B: CFP65_2398.
- L-Fucose => L-Fucono-1,5-lactone. L-Fucose + NAD+ <=> L-Fucono-1,5-lactone + NADH + H+ (R08926, EC 1.1.1.122). Catalysed by D-threo-aldose 1-dehydrogenase: CFP65_7328, CFP65_7409.
- L-Fucono-1,5-lactone => L-Fuconate. L-Fucono-1,5-lactone + H2O <=> L-Fuconate (R10689, EC 3.1.1.120). Catalysed by L-fucono-1,5-lactonase: CFP65_7321.
- L-Fuconate => 2-Dehydro-3-deoxy-L-fuconate. L-Fuconate <=> 2-Dehydro-3-deoxy-L-fuconate + H2O (R03688, EC 4.2.1.68). Catalysed by L-fuconate dehydratase: CFP65_7167, CFP65_7411.
- D-Mannitol 1-phosphate <=> Mannitol. D-Mannitol 1-phosphate + H2O <=> Mannitol + Orthophosphate (R02167, EC 3.1.3.22). Catalysed by mannitol-1-/sugar-/sorbitol-6-phosphatase: CFP65_4757, CFP65_5321, CFP65_7615.

Modules complete in this genome
- GDP-Man biosynthesis, Fru-6P => GDP-Man (M01000)
